S-adenosyl-L-methionine biosynthesis in Corynebacterium pollutisoli

Class: Amino-acid biosynthesis. Proteins placed by automatic annotation (unreviewed entries).

Sub-pathway: S-adenosyl-L-methionine from L-methionine
Step 1 of 1: methionine adenosyltransferase (EC 2.5.1.6). Genes: metK (SAMN06295981_1925, A0A1X7JSW6)
  L-methionine + ATP + H2O = S-adenosyl-L-methionine + phosphate + diphosphate [RHEA:21080]
